L-methionine biosynthesis via salvage pathway in Cuscuta australis

Class: Amino-acid biosynthesis. Proteins placed by automatic annotation (unreviewed entries).

Sub-pathway: L-methionine from S-methyl-5-thio-alpha-D-ribose 1-phosphate
Step 1 of 6: S-methyl-5-thioribose-1-phosphate isomerase (EC 5.3.1.23). Genes: DM860_009452 (A0A328DLQ8)
  5-(methylsulfanyl)-alpha-D-ribose 1-phosphate = 5-(methylsulfanyl)-D-ribulose 1-phosphate [RHEA:19989]
Step 3 of 6: acireductone synthase (EC 3.1.3.77); methylthioribulose 1-phosphate dehydratase (EC 4.2.1.109). Genes: DM860_000835 (A0A328D0S5)
  5-methylsulfanyl-2,3-dioxopentyl phosphate + H2O = 1,2-dihydroxy-5-(methylsulfanyl)pent-1-en-3-one + phosphate [RHEA:21700]
  5-(methylsulfanyl)-D-ribulose 1-phosphate = 5-methylsulfanyl-2,3-dioxopentyl phosphate + H2O [RHEA:15549]
Step 5 of 6: acireductone dioxygenase (Ni(2+)-requiring) (EC 1.13.11.53); acireductone dioxygenase (Fe(2+)-requiring) (EC 1.13.11.54). Genes: DM860_002393 (A0A328CY62)
  1,2-dihydroxy-5-(methylsulfanyl)pent-1-en-3-one + O2 = 3-(methylsulfanyl)propanoate + CO + formate + 2 H(+) [RHEA:14161]
  1,2-dihydroxy-5-(methylsulfanyl)pent-1-en-3-one + O2 = 4-methylsulfanyl-2-oxobutanoate + formate + 2 H(+) [RHEA:24504]
